One subsystem of EMBL GEMs Algoriphagus faecimaris DSM 23095, a genome-scale metabolic model of Algoriphagus faecimaris DSM 23095: 11 reactions and 11 genes.
The model file names no subsystems; reactions are grouped by the subsystem or pathway that their identifiers have in BiGG, VMH, KEGG or MetaCyc, so a group may be only a fragment of its pathway.

1. 2-dehydro-3-deoxy-phosphogluconate aldolase, EC 4.1.2.55
   2-Dehydro-3-deoxy-D-gluconate 6-phosphate → Glyceraldehyde 3-phosphate + Pyruvate  (cytosol)
   Genes: WP_087938188.1

2. Transaldolase, EC 2.2.1.2
   Glyceraldehyde 3-phosphate + Sedoheptulose 7-phosphate ⇌ D-Erythrose 4-phosphate + D-Fructose 6-phosphate  (cytosol)
   Genes: WP_087939399.1

3. Sedoheptulose 1,7-bisphosphate D-glyceraldehyde-3-phosphate-lyase, EC 4.1.2.13
   Sedoheptulose 1,7-bisphosphate ⇌ Dihydroxyacetone phosphate + D-Erythrose 4-phosphate  (cytosol)
   Genes: WP_087939468.1

4. Transketolase, EC 2.2.1.1
   D-Erythrose 4-phosphate + D-Xylulose 5-phosphate ⇌ D-Fructose 6-phosphate + Glyceraldehyde 3-phosphate  (cytosol)
   Genes: WP_087940614.1 and WP_087940648.1

5. Transketolase, EC 2.2.1.1
   Alpha-D-Ribose 5-phosphate + D-Xylulose 5-phosphate ⇌ Glyceraldehyde 3-phosphate + Sedoheptulose 7-phosphate  (cytosol)
   Genes: WP_087940614.1 and WP_087940648.1

6. Phosphofructokinase (s7p), EC 2.7.1.11
   ATP + Sedoheptulose 7-phosphate → ADP + H+ + Sedoheptulose 1,7-bisphosphate  (cytosol)
   Genes: WP_087938494.1 or WP_087939112.1

7. Glucose 6-phosphate dehydrogenase, EC 1.1.1.49
   D-Glucose 6-phosphate + NADP+ ⇌ 6-phospho-D-glucono-1,5-lactone + H+ + NADPH  (cytosol)

8. 6-phosphogluconolactonase, EC 3.1.1.31
   6-phospho-D-glucono-1,5-lactone + H2O → 6-Phospho-D-gluconate + H+  (cytosol)
   Genes: WP_092824124.1

9. Phosphogluconate dehydrogenase, EC 1.1.1.44
   6-Phospho-D-gluconate + NADP+ → CO2 + NADPH + D-Ribulose 5-phosphate  (cytosol)
   Genes: WP_087939667.1

10. Ribulose 5-phosphate 3-epimerase, EC 5.1.3.1
   D-Ribulose 5-phosphate ⇌ D-Xylulose 5-phosphate  (cytosol)
   Genes: WP_087940484.1

11. Ribose-5-phosphate isomerase, EC 5.3.1.6
   Alpha-D-Ribose 5-phosphate ⇌ D-Ribulose 5-phosphate  (cytosol)
   Genes: WP_087937924.1

Subsystem: Pentose phosphate pathway